One subsystem of EMBL GEMs Algoriphagus terrigena DSM 22685, a genome-scale metabolic model of Algoriphagus terrigena DSM 22685: 24 reactions and 19 genes.
The model file names no subsystems; reactions are grouped by the subsystem or pathway that their identifiers have in BiGG, VMH, KEGG or MetaCyc, so a group may be only a fragment of its pathway.

- N2-Acetyl-L-ornithine + H2O -> Acetate + Ornithine in the cytosol. Acetylornithine deacetylase (EC 3.5.1.16), encoded by WP_026967125.1.
- Carbamoyl phosphate + Ornithine <-> L-Citrulline + H+ + Phosphate in the cytosol. Ornithine carbamoyltransferase (EC 2.1.3.3), encoded by WP_026967127.1.
- L-Aspartate + ATP + L-Citrulline -> AMP + N(omega)-(L-Arginino)succinate + H+ + Diphosphate in the cytosol. Argininosuccinate synthase (EC 6.3.4.5), encoded by WP_026967124.1 or WP_026967130.1.
- N(omega)-(L-Arginino)succinate <-> L-Arginine + Fumarate in the cytosol. Argininosuccinate lyase (EC 4.3.2.1), encoded by WP_026967124.1.
- L-Arginine + H+ -> Agmatine + CO2 in the cytosol. Arginine decarboxylase (EC 4.1.1.19), encoded by WP_026967188.1.
- Ornithine -> Ammonium + L-Proline in the cytosol. Ornithine cyclodeaminase (EC 4.3.1.12), encoded by WP_026969186.1.
- Flavin adenine dinucleotide oxidized + L-Proline -> 1-Pyrroline-5-carboxylate + Flavin adenine dinucleotide reduced + H+ in the cytosol. Proline dehydrogenase (EC 1.5.99.8), encoded by WP_026968509.1.
- 1-Pyrroline-5-carboxylate + 2 H2O + Nicotinamide adenine dinucleotide -> L-Glutamate + H+ + Nicotinamide adenine dinucleotide - reduced in the cytosol. 1-pyrroline-5-carboxylate dehydrogenase (EC 1.5.1.12), encoded by WP_026968509.1 or WP_026968599.1.
- Acetyl-CoA + L-Glutamate -> N-Acetyl-L-glutamate + Coenzyme A + H+ in the cytosol. N-acetylglutamate synthase (EC 2.3.1.1), no gene assigned.
- N-Acetyl-L-glutamate + ATP -> N-Acetyl-L-glutamyl 5-phosphate + ADP in the cytosol. Acetylglutamate kinase (EC 2.7.2.8), encoded by WP_026967126.1.
- N-Acetyl-L-glutamate 5-semialdehyde + Nicotinamide adenine dinucleotide phosphate + Phosphate <-> N-Acetyl-L-glutamyl 5-phosphate + H+ + Nicotinamide adenine dinucleotide phosphate - reduced in the cytosol. N-acetyl-g-glutamyl-phosphate reductase (EC 1.2.1.38), encoded by WP_026967129.1.
- N2-Acetyl-L-ornithine + 2-Oxoglutarate <-> N-Acetyl-L-glutamate 5-semialdehyde + L-Glutamate in the cytosol. Acetylornithine transaminase (EC 2.6.1.11), encoded by WP_026967128.1 or WP_026969948.1.
- ATP + L-Glutamate -> ADP + L-Glutamate 5-phosphate in the cytosol. Glutamate 5-kinase (EC 2.7.2.11), encoded by WP_026969716.1.
- L-Glutamate 5-phosphate + H+ + Nicotinamide adenine dinucleotide phosphate - reduced -> L-Glutamate 5-semialdehyde + Nicotinamide adenine dinucleotide phosphate + Phosphate in the cytosol. Glutamate-5-semialdehyde dehydrogenase (EC 1.2.1.41), encoded by WP_026969715.1.
- L-Glutamate 5-semialdehyde -> 1-Pyrroline-5-carboxylate + H+ + H2O in the cytosol. L-glutamate 5-semialdehyde dehydratase (spontaneous), spontaneous (no gene).
- 1-Pyrroline-5-carboxylate + 2 H+ + Nicotinamide adenine dinucleotide phosphate - reduced -> Nicotinamide adenine dinucleotide phosphate + L-Proline in the cytosol. Pyrroline-5-carboxylate reductase (EC 1.5.1.2), encoded by WP_026968355.1.
- 1-Pyrroline-5-carboxylate + 2 H+ + Nicotinamide adenine dinucleotide - reduced -> Nicotinamide adenine dinucleotide + L-Proline in the cytosol. Pyrroline-5-carboxylate reductase(nadh) (EC 1.5.99.8), encoded by WP_026968355.1.
- 2-Oxoglutarate + Ornithine -> L-Glutamate + L-Glutamate 5-semialdehyde in the cytosol. Ornithine transaminase (EC 2.6.1.13), encoded by WP_026969948.1.
- 2 ATP + L-Glutamine + H2O + Bicarbonate -> 2 ADP + Carbamoyl phosphate + L-Glutamate + 2 H+ + Phosphate in the cytosol. Carbamoyl-phosphate synthase (glutamine-hydrolysing) (EC 6.3.5.5), encoded by WP_026966232.1 or WP_026966602.1 or (WP_026966232.1 and WP_026966602.1).
- 2-Oxoglutarate + Putrescine -> 4-Aminobutanal + L-Glutamate in the cytosol. Putrescine Transaminase (EC 2.6.1.82), encoded by WP_026969948.1.
- 4-Aminobutanal + H2O + Nicotinamide adenine dinucleotide -> 4-Aminobutanoate + 2 H+ + Nicotinamide adenine dinucleotide - reduced in the cytosol. Aminobutyraldehyde dehydrogenase (EC 1.2.1.3), encoded by WP_035456909.1.
- 4-Aminobutanoate + 2-Oxoglutarate -> L-Glutamate + Succinic semialdehyde in the cytosol. 4-aminobutyrate transaminase (EC 2.6.1.19), no gene assigned.
- H2O + Nicotinamide adenine dinucleotide + Succinic semialdehyde -> 2 H+ + Nicotinamide adenine dinucleotide - reduced + Succinate in the cytosol. Succinate-semialdehyde dehydrogenase (NAD) (EC 1.2.1.24), encoded by WP_035456398.1.
- H2O + Nicotinamide adenine dinucleotide phosphate + Succinic semialdehyde -> 2 H+ + Nicotinamide adenine dinucleotide phosphate - reduced + Succinate in the cytosol. Succinate-semialdehyde dehydrogenase (NADP) (EC 1.2.1.79), encoded by WP_035456398.1.

Subsystem: Arginine and proline metabolism